Protoheme biosynthesis in Desulfovibrio psychrotolerans

Class: Porphyrin-containing compound metabolism. Proteins placed by automatic annotation (unreviewed entries).

Member: siroheme decarboxylase (EC 4.1.1.111). Genes: DSM19430T_10300 (A0A7J0BRK7), DSM19430T_18420 (A0A7J0BU15)
  siroheme + 2 H(+) = 12,18-didecarboxysiroheme + 2 CO2 [RHEA:19093]
